Pathway: Nitrotoluene degradation - Vibrio sinaloensis
KEGG pathway vsi00633
Organism: Vibrio sinaloensis (Prokaryotes > Bacteria > other Gammaproteobacteria > Vibrio)
Derived from the reference map by orthology, which does not show that the pathway is active here.
Only part of this genome's gene assignments is listed here.
Class: Metabolism > Xenobiotics biodegradation and metabolism

Reactions:
Trinitrotoluene => 4-Hydroxylamino-2,6-dinitrotoluene. Trinitrotoluene + 2 NADPH + 2 H+ <=> 4-Hydroxylamino-2,6-dinitrotoluene + 2 NADP+ + H2O (R08014, EC 1.-.-.-). Catalysed by N-ethylmaleimide reductase: MTO69_16620.
Trinitrotoluene => 4-Hydroxylamino-2,6-dinitrotoluene. Trinitrotoluene + 2 NADH + 2 H+ <=> 4-Hydroxylamino-2,6-dinitrotoluene + 2 NAD+ + H2O (R08017, EC 1.-.-.-). Catalysed by N-ethylmaleimide reductase: MTO69_16620.
Trinitrotoluene => 2-Hydroxylamino-4,6-dinitrotoluene. Trinitrotoluene + 2 NADH + 2 H+ <=> 2-Hydroxylamino-4,6-dinitrotoluene + 2 NAD+ + H2O (R08042, EC 1.-.-.-). Catalysed by N-ethylmaleimide reductase: MTO69_16620.
